Pathway: Galactose metabolism - Hymenobacter cellulosilyticus
KEGG pathway hcu00052
Organism: Hymenobacter cellulosilyticus (Prokaryotes > Bacteria > Bacteroidota > Hymenobacter)
The steps and any description are KEGG's general ones. This genome's genes are matched to them by orthology.
Class: Metabolism > Carbohydrate metabolism

UDP-Gal biosynthesis, Gal => UDP-Gal (module M00554, complete in this genome)
Step 1: alpha-D-Galactose => alpha-D-Galactose 1-phosphate. ATP + alpha-D-Galactose <=> ADP + alpha-D-Galactose 1-phosphate (R01092, EC 2.7.1.6). Catalysed by galactokinase: galK (MUN79_03915).
Step 2: alpha-D-Galactose 1-phosphate <=> UDP-alpha-D-galactose. UDP-glucose + alpha-D-Galactose 1-phosphate <=> D-Glucose 1-phosphate + UDP-alpha-D-galactose (R00955, EC 2.7.7.12). Catalysed by UDPglucose--hexose-1-phosphate uridylyltransferase: MUN79_12775.

Further reactions
* UDP-alpha-D-galactose <=> UDP-alpha-D-galactofuranose (R00505, EC 5.4.99.9). Catalysed by UDP-galactopyranose mutase: glf (MUN79_00115).
* D-Galactonate => 2-Dehydro-3-deoxy-D-galactonate. D-Galactonate <=> 2-Dehydro-3-deoxy-D-galactonate + H2O (R03033, EC 4.2.1.6). Catalysed by galactonate dehydratase: dgoD (MUN79_14555).
* D-Galactose <=> D-Tagatose (R13545, EC 5.3.1.4). Catalysed by L-arabinose isomerase: araA (MUN79_15915).
* Lactose => alpha-D-Glucose + D-Galactose. Lactose + H2O <=> alpha-D-Glucose + D-Galactose (R01678, EC 3.2.1.23). Catalysed by beta-galactosidase: MUN79_04120, MUN79_09690, MUN79_09695.
* Galactan => D-Galactose. Galactan + H2O <=> D-Galactose + Galactan (R01105, EC 3.2.1.23). Catalysed by beta-galactosidase: MUN79_04120, MUN79_09690, MUN79_09695; beta-galactosidase: MUN79_02875.
* Sucrose => D-Glucose + D-Fructose. Sucrose + H2O <=> D-Fructose + D-Glucose (R00801, EC 3.2.1.20). Catalysed by alpha-glucosidase: MUN79_25605.
* D-Glucose 1-phosphate <=> UDP-glucose. UTP + D-Glucose 1-phosphate <=> Diphosphate + UDP-glucose (R00289, EC 2.7.7.9). Catalysed by UTP--glucose-1-phosphate uridylyltransferase: MUN79_09875.

Modules complete in this genome
* UDP-Gal biosynthesis, Gal => UDP-Gal (M00554)
